acyl carrier protein metabolism

Organism: Aquilegia coerulea
Source: AcoeruleaCyc enzyme list, placed on PMN pathways by enzyme name (computationally predicted pathway/genome database)

Steps:
1. all holo-acyl carrier proteins + H2O => 4'-phosphopantetheine + all apo-acyl carrier proteins + H+ (EC 3.1.4.14; 3.1.4.14-RXN)
   no enzyme is linked to this step in the database
   follows step 2
2. all apo-acyl carrier proteins + coenzyme A => adenosine 3',5'-bisphosphate + all holo-acyl carrier proteins + H+ (EC 2.7.8.7; HOLO-ACP-SYNTH-RXN)
   enzyme: holo-[acyl-carrier-protein] synthase, encoded by Aqcoe1G230800, Aqcoe1G388300, Aqcoe5G343600, Aqcoe3G133600, Aqcoe3G342300, Aqcoe1G232400

Genes (6): Aqcoe1G230800, Aqcoe1G388300, Aqcoe5G343600, Aqcoe3G133600, Aqcoe3G342300, Aqcoe1G232400

Identifier: PWY-6012
Synonyms: [acp] metabolism; ACP metabolism
Pathway class: Protein Modification
Evidence in the reference record: experimental

Summary (from the reference record of this pathway):
All polyketide synthases, fatty-acid synthases and non-ribosomal peptide synthases require post-translational modification of their constituent acyl-carrier-protein (ACP) domains to become catalytically active. The inactive apo-proteins are converted into their active holo-forms by transfer of the 4'-phosphopantetheine moiety of coenzyme A to the side chain hydroxy group of a conserved serine residue in each ACP domain. The human 4'-phosphopantetheinyl transferase enzyme can activate both the ACP domain of the human cytosolic multifunctional fatty acid synthase and that associated with human mitochondria as well as peptidyl-carrier and acyl-carrier proteins from prokaryotes [PMID 12815048]. In yeast, on the other hand, three different enzymes catalyze the activation of different ACP proteins. Removal of the 4-phosphopantetheinyl moiety from holo-ACP is carried out by EC 3.1.4.14, acyl carrier protein phosphodiesterase. The enzyme from E. coli has been characterized, and found not to be essential for growth. Its physiological role of is unknown [PMID 16107329].
